2690837.3 (emmamglass/ProbioticsAndWomensHealth): Carotenoid biosynthesis
Organism: Eggerthella guodeyinii
3 reactions and 1 gene.
The model file names no subsystems; reactions are grouped by the subsystem or pathway that their identifiers have in BiGG, VMH, KEGG or MetaCyc, so a group may be only a fragment of its pathway.
The model names genes by KEGG entries, such as ele:Elen_2267. These are probably homologs, not this organism's own genes.

reaction | equation | compartment | EC | gene rule | PMID
Prephytoene-Diphosphate Synthase | 2 Geranylgeranyl diphosphate → PPi + H+ + Prephytoene diphosphate | cytosol | 2.5.1.32, 2.5.1.99 | ele:Elen_2267 | -
Prephytoene-Diphosphate Synthase | Prephytoene diphosphate ⇌ 15-cis-Phytoene + PPi + H+ | cytosol | 2.5.1.32 | ele:Elen_2267 | -
PSase | Prephytoene diphosphate ⇌ Phytoene + PPi + H+ | cytosol | 2.5.1.32 | ele:Elen_2267 | -